Cell Envelope Biosynthesis in Parachlamydia acanthamoebae UV 7
Subsystem of EMBL GEMs Parachlamydia acanthamoebae UV 7, a genome-scale metabolic model of Parachlamydia acanthamoebae UV 7. It holds 95 reactions and 34 genes.
The model file names no subsystems; reactions are grouped by the subsystem or pathway that their identifiers have in BiGG, VMH, KEGG or MetaCyc, so a group may be only a fragment of its pathway.

1. 3-oxoacyl-[acyl-carrier-protein] reductase (n-C4:0), EC 1.1.1.100
   Acetoacetyl-ACP + H+ + Nicotinamide adenine dinucleotide phosphate - reduced <-> (3R)-3-Hydroxyacyl-[acyl-carrier protein] + Nicotinamide adenine dinucleotide phosphate  (cytosol)
   Genes: WP_006340389.1 or WP_013925204.1

2. 3-hydroxyacyl-[acyl-carrier-protein] dehydratase (n-C4:0), EC 4.2.1.58
   (3R)-3-Hydroxyacyl-[acyl-carrier protein] -> But-2-enoyl-[acyl-carrier protein] + H2O  (cytosol)
   Genes: WP_006342228.1

3. Enoyl-[acyl-carrier-protein] reductase (NADPH) (n-C4:0), EC 2.3.1.86
   But-2-enoyl-[acyl-carrier protein] + H+ + Nicotinamide adenine dinucleotide phosphate - reduced -> Butyryl-ACP (n-C4:0ACP) + Nicotinamide adenine dinucleotide phosphate  (cytosol)

4. 3-oxoacyl-[acyl-carrier-protein] synthase (n-C6:0), EC 2.3.1.86
   Butyryl-ACP (n-C4:0ACP) + H+ + Malonyl-[acyl-carrier protein] -> 3-Oxohexanoyl-[acyl-carrier protein] + Acyl carrier protein + CO2  (cytosol)
   Genes: WP_006340391.1

5. 3-oxoacyl-[acyl-carrier-protein] reductase (n-C6:0), EC 2.3.1.86
   3-Oxohexanoyl-[acyl-carrier protein] + H+ + Nicotinamide adenine dinucleotide phosphate - reduced <-> (R)-3-Hydroxyhexanoyl-[acyl-carrier protein] + Nicotinamide adenine dinucleotide phosphate  (cytosol)
   Genes: WP_006340389.1 or WP_013925204.1

6. 3-hydroxyacyl-[acyl-carrier-protein] dehydratase (n-C6:0), EC 4.2.1.59
   (R)-3-Hydroxyhexanoyl-[acyl-carrier protein] -> H2O + Trans-Hex-2-enoyl-[acyl-carrier protein]  (cytosol)
   Genes: WP_006342228.1

7. Enoyl-[acyl-carrier-protein] reductase (NADH) (n-C6:0), EC 2.3.1.-
   H+ + Nicotinamide adenine dinucleotide - reduced + Trans-Hex-2-enoyl-[acyl-carrier protein] -> Hexanoyl-ACP (n-C6:0ACP) + Nicotinamide adenine dinucleotide  (cytosol)

8. 3-oxoacyl-[acyl-carrier-protein] synthase (n-C8:0), EC 2.3.1.86
   H+ + Hexanoyl-ACP (n-C6:0ACP) + Malonyl-[acyl-carrier protein] -> 3-Oxooctanoyl-[acyl-carrier protein] + Acyl carrier protein + CO2  (cytosol)
   Genes: WP_006340391.1

9. 3-oxoacyl-[acyl-carrier-protein] reductase (n-C8:0), EC 2.3.1.86
   3-Oxooctanoyl-[acyl-carrier protein] + H+ + Nicotinamide adenine dinucleotide phosphate - reduced <-> (R)-3-Hydroxyoctanoyl-[acyl-carrier protein] + Nicotinamide adenine dinucleotide phosphate  (cytosol)
   Genes: WP_006340389.1 or WP_013925204.1

10. 3-hydroxyacyl-[acyl-carrier-protein] dehydratase (n-C8:0), EC 4.2.1.59
   (R)-3-Hydroxyoctanoyl-[acyl-carrier protein] -> H2O + Trans-Oct-2-enoyl-[acyl-carrier protein]  (cytosol)
   Genes: WP_006342228.1

11. Enoyl-[acyl-carrier-protein] reductase (NADH) (n-C8:0), EC 2.3.1.-
   H+ + Nicotinamide adenine dinucleotide - reduced + Trans-Oct-2-enoyl-[acyl-carrier protein] -> Nicotinamide adenine dinucleotide + Octanoyl-ACP (n-C8:0ACP)  (cytosol)

12. 3-oxoacyl-[acyl-carrier-protein] synthase (n-C10:0), EC 2.3.1.86
   H+ + Malonyl-[acyl-carrier protein] + Octanoyl-ACP (n-C8:0ACP) -> 3-Oxodecanoyl-[acyl-carrier protein] + Acyl carrier protein + CO2  (cytosol)
   Genes: WP_006340391.1

13. 3-oxoacyl-[acyl-carrier-protein] reductase (n-C10:0), EC 2.3.1.86
   3-Oxodecanoyl-[acyl-carrier protein] + H+ + Nicotinamide adenine dinucleotide phosphate - reduced <-> (R)-3-Hydroxydecanoyl-[acyl-carrier protein] + Nicotinamide adenine dinucleotide phosphate  (cytosol)
   Genes: WP_006340389.1 or WP_013925204.1

14. 3-hydroxyacyl-[acyl-carrier-protein] dehydratase (n-C10:0), EC 4.2.1.59
   (R)-3-Hydroxydecanoyl-[acyl-carrier protein] -> H2O + Trans-Dec-2-enoyl-[acyl-carrier protein]  (cytosol)
   Genes: WP_006342228.1

15. Trans-2-decenoyl-ACP isomerase
   Trans-Dec-2-enoyl-[acyl-carrier protein] <-> Cis-dec-3-enoyl-[acyl-carrier protein] (n-C10:1)  (cytosol)
   Genes: WP_006342228.1

16. 3-oxoacyl-[acyl-carrier-protein] synthase (n-C12:1), EC 2.3.1.41
   Cis-dec-3-enoyl-[acyl-carrier protein] (n-C10:1) + H+ + Malonyl-[acyl-carrier protein] -> 3-oxo-cis-dodec-5-enoyl-[acyl-carrier protein] + Acyl carrier protein + CO2  (cytosol)
   Genes: WP_006340391.1

17. 3-oxoacyl-[acyl-carrier-protein] reductase (n-C12:1), EC 1.1.1.100
   3-oxo-cis-dodec-5-enoyl-[acyl-carrier protein] + H+ + Nicotinamide adenine dinucleotide phosphate - reduced -> (R)-3-hydroxy-cis-dodec-5-enoyl-[acyl-carrier protein] + Nicotinamide adenine dinucleotide phosphate  (cytosol)
   Genes: WP_006340389.1 or WP_013925204.1

18. 3-hydroxyacyl-[acyl-carrier-protein] dehydratase (n-C12:1), EC 4.2.1.61
   (R)-3-hydroxy-cis-dodec-5-enoyl-[acyl-carrier protein] -> H2O + Trans-3-cis-5-dodecenoyl-[acyl-carrier protein]  (cytosol)
   Genes: WP_006342228.1

19. Enoyl-[acyl-carrier-protein] reductase (NADPH) (n-C12:1), EC 1.3.1.10
   H+ + Nicotinamide adenine dinucleotide phosphate - reduced + Trans-3-cis-5-dodecenoyl-[acyl-carrier protein] -> Cis-dodec-5-enoyl-[acyl-carrier protein] (n-C12:1) + Nicotinamide adenine dinucleotide phosphate  (cytosol)

20. 3-oxoacyl-[acyl-carrier-protein] synthase (n-C14:1), EC 2.3.1.41
   Cis-dodec-5-enoyl-[acyl-carrier protein] (n-C12:1) + H+ + Malonyl-[acyl-carrier protein] -> 3-oxo-cis-myristol-7-eoyl-[acyl-carrier protein] + Acyl carrier protein + CO2  (cytosol)
   Genes: WP_006340391.1

21. 3-oxoacyl-[acyl-carrier-protein] reductase (n-C14:1), EC 1.1.1.100
   3-oxo-cis-myristol-7-eoyl-[acyl-carrier protein] + H+ + Nicotinamide adenine dinucleotide phosphate - reduced -> (R)-3-hydroxy-cis-myristol-7-eoyl-[acyl-carrier protein] + Nicotinamide adenine dinucleotide phosphate  (cytosol)
   Genes: WP_006340389.1 or WP_013925204.1

22. 3-hydroxyacyl-[acyl-carrier-protein] dehydratase (n-C14:1), EC 4.2.1.61
   (R)-3-hydroxy-cis-myristol-7-eoyl-[acyl-carrier protein] -> H2O + Trans-3-cis-7-myristoleoyl-[acyl-carrier protein]  (cytosol)
   Genes: WP_006342228.1

23. Enoyl-[acyl-carrier-protein] reductase (NADPH) (n-C14:1), EC 1.3.1.10
   H+ + Nicotinamide adenine dinucleotide phosphate - reduced + Trans-3-cis-7-myristoleoyl-[acyl-carrier protein] -> Nicotinamide adenine dinucleotide phosphate + Cis-tetradec-7-enoyl-[acyl-carrier protein] (n-C14:1)  (cytosol)

24. 3-oxoacyl-[acyl-carrier-protein] synthase (n-C16:1), EC 2.3.1.41
   H+ + Malonyl-[acyl-carrier protein] + Cis-tetradec-7-enoyl-[acyl-carrier protein] (n-C14:1) -> 3-oxo-cis-palm-9-eoyl-[acyl-carrier protein] + Acyl carrier protein + CO2  (cytosol)
   Genes: WP_006340391.1

25. 3-oxoacyl-[acyl-carrier-protein] reductase (n-C16:1), EC 1.1.1.100
   3-oxo-cis-palm-9-eoyl-[acyl-carrier protein] + H+ + Nicotinamide adenine dinucleotide phosphate - reduced -> (R)-3-hydroxy-cis-palm-9-eoyl-[acyl-carrier protein] + Nicotinamide adenine dinucleotide phosphate  (cytosol)
   Genes: WP_006340389.1 or WP_013925204.1

26. 3-hydroxyacyl-[acyl-carrier-protein] dehydratase (n-C16:1), EC 4.2.1.61
   (R)-3-hydroxy-cis-palm-9-eoyl-[acyl-carrier protein] -> H2O + Trans-3-cis-9-palmitoleoyl-[acyl-carrier protein]  (cytosol)
   Genes: WP_006342228.1

27. Enoyl-[acyl-carrier-protein] reductase (NADPH) (n-C16:1), EC 1.3.1.10
   H+ + Nicotinamide adenine dinucleotide phosphate - reduced + Trans-3-cis-9-palmitoleoyl-[acyl-carrier protein] -> Cis-hexadec-9-enoyl-[acyl-carrier protein] (n-C16:1) + Nicotinamide adenine dinucleotide phosphate  (cytosol)

28. 3-oxoacyl-[acyl-carrier-protein] synthase (n-C18:1), EC 2.3.1.179
   H+ + Cis-hexadec-9-enoyl-[acyl-carrier protein] (n-C16:1) + Malonyl-[acyl-carrier protein] -> 3-oxo-cis-vacc-11-enoyl-[acyl-carrier protein] + Acyl carrier protein + CO2  (cytosol)
   Genes: WP_006340391.1

29. 3-oxoacyl-[acyl-carrier-protein] reductase (n-C18:1), EC 1.1.1.100
   3-oxo-cis-vacc-11-enoyl-[acyl-carrier protein] + H+ + Nicotinamide adenine dinucleotide phosphate - reduced -> (R)-3-hydroxy-cis-vacc-11-enoyl-[acyl-carrier protein] + Nicotinamide adenine dinucleotide phosphate  (cytosol)
   Genes: WP_006340389.1 or WP_013925204.1

30. 3-hydroxyacyl-[acyl-carrier-protein] dehydratase (n-C18:1), EC 4.2.1.61
   (R)-3-hydroxy-cis-vacc-11-enoyl-[acyl-carrier protein] -> H2O + Trans-3-cis-11-vacceoyl-[acyl-carrier protein]  (cytosol)
   Genes: WP_006342228.1

31. Enoyl-[acyl-carrier-protein] reductase (NADPH) (n-C18:1), EC 1.3.1.10
   H+ + Nicotinamide adenine dinucleotide phosphate - reduced + Trans-3-cis-11-vacceoyl-[acyl-carrier protein] -> Nicotinamide adenine dinucleotide phosphate + Cis-octadec-11-enoyl-[acyl-carrier protein] (n-C18:1)  (cytosol)

32. Acyl-[acyl-carrier-protein] synthetase (n-C14:0), EC 6.2.1.20
   Acyl carrier protein + ATP + Tetradecanoate (n-C14:0) -> AMP + Myristoyl-ACP (n-C14:0ACP) + Diphosphate  (cytosol)
   Genes: WP_013924304.1 or (WP_006340388.1 and WP_013925132.1)

33. 3-oxoacyl-[acyl-carrier-protein] synthase (n-C16:0), EC 2.3.1.86
   H+ + Malonyl-[acyl-carrier protein] + Myristoyl-ACP (n-C14:0ACP) -> 3-Oxohexadecanoyl-[acyl-carrier protein] + Acyl carrier protein + CO2  (cytosol)
   Genes: WP_006340391.1

34. 3-oxoacyl-[acyl-carrier-protein] reductase (n-C16:0), EC 2.3.1.86
   3-Oxohexadecanoyl-[acyl-carrier protein] + H+ + Nicotinamide adenine dinucleotide phosphate - reduced <-> R-3-hydroxypalmitoyl-[acyl-carrier protein] + Nicotinamide adenine dinucleotide phosphate  (cytosol)
   Genes: WP_006340389.1 or WP_013925204.1

35. 3-hydroxyacyl-[acyl-carrier-protein] dehydratase (n-C16:0), EC 4.2.1.59
   R-3-hydroxypalmitoyl-[acyl-carrier protein] -> H2O + Trans-Hexadec-2-enoyl-[acyl-carrier protein]  (cytosol)
   Genes: WP_006342228.1

36. Enoyl-[acyl-carrier-protein] reductase (NADPH) (n-C16:0), EC 1.3.1.10
   H+ + Nicotinamide adenine dinucleotide phosphate - reduced + Trans-Hexadec-2-enoyl-[acyl-carrier protein] -> Nicotinamide adenine dinucleotide phosphate + Palmitoyl-ACP (n-C16:0ACP)  (cytosol)

37. 3-oxoacyl-[acyl-carrier-protein] synthase (n-C18:0), EC 2.3.1.41
   H+ + Malonyl-[acyl-carrier protein] + Palmitoyl-ACP (n-C16:0ACP) -> 3-Oxooctadecanoyl-[acyl-carrier protein] + Acyl carrier protein + CO2  (cytosol)
   Genes: WP_006340391.1

38. 3-oxoacyl-[acyl-carrier-protein] reductase (n-C18:0), EC 1.1.1.100
   3-Oxooctadecanoyl-[acyl-carrier protein] + H+ + Nicotinamide adenine dinucleotide phosphate - reduced <-> (R)-3-Hydroxyoctadecanoyl-[acyl-carrier protein] + Nicotinamide adenine dinucleotide phosphate  (cytosol)
   Genes: WP_006340389.1 or WP_013925204.1

39. 3-hydroxyacyl-[acyl-carrier-protein] dehydratase (n-C18:0), EC 4.2.1.61
   (R)-3-Hydroxyoctadecanoyl-[acyl-carrier protein] -> H2O + Trans-octadec-2-enoyl-[acyl-carrier protein]  (cytosol)
   Genes: WP_006342228.1

40. Enoyl-[acyl-carrier-protein] reductase (NADH) (n-C18:0), EC 1.3.1.9
   H+ + Nicotinamide adenine dinucleotide - reduced + Trans-octadec-2-enoyl-[acyl-carrier protein] -> Nicotinamide adenine dinucleotide + Octadecanoyl-ACP (n-C18:0ACP)  (cytosol)

41. Acyl-[acyl-carrier-protein] synthetase  (n-C14:1), EC 6.2.1.20
   Acyl carrier protein + ATP + Tetradecenoate (n-C14:1) -> AMP + Diphosphate + Cis-tetradec-7-enoyl-[acyl-carrier protein] (n-C14:1)  (cytosol)
   Genes: WP_013924304.1 or (WP_006340388.1 and WP_013925132.1)

42. Acyl-[acyl-carrier-protein] synthetase  (n-C16:0), EC 6.2.1.20
   Acyl carrier protein + ATP + Hexadecanoate (n-C16:0) -> AMP + Palmitoyl-ACP (n-C16:0ACP) + Diphosphate  (cytosol)
   Genes: WP_013924304.1 or (WP_006340388.1 and WP_013925132.1)

43. Acyl-[acyl-carrier-protein] synthetase  (n-C16:1)
   Acyl carrier protein + ATP + Hexadecenoate (n-C16:1) -> AMP + Cis-hexadec-9-enoyl-[acyl-carrier protein] (n-C16:1) + Diphosphate  (cytosol)
   Genes: WP_013924304.1 or (WP_006340388.1 and WP_013925132.1)

44. Acyl-[acyl-carrier-protein] synthetase  (n-C18:1)
   Acyl carrier protein + ATP + Octadecenoate (n-C18:1) -> AMP + Cis-octadec-11-enoyl-[acyl-carrier protein] (n-C18:1) + Diphosphate  (cytosol)
   Genes: WP_013924304.1 or (WP_006340388.1 and WP_013925132.1)

45. Acyl-[acyl-carrier-protein] synthetase  (n-C18:0), EC 6.2.1.20
   Acyl carrier protein + ATP + Octadecanoate (n-C18:0) -> AMP + Octadecanoyl-ACP (n-C18:0ACP) + Diphosphate  (cytosol)
   Genes: WP_013924304.1 or (WP_006340388.1 and WP_013925132.1)

46. Acyl-[acyl-carrier-protein] synthetase  (n-C12:0), EC 6.2.1.
   Acyl carrier protein + ATP + Dodecanoate (n-C12:0) -> AMP + Dodecanoyl-ACP (n-C12:0ACP) + Diphosphate  (cytosol)
   Genes: WP_013924304.1 or (WP_006340388.1 and WP_013925132.1)

47. 3-oxoacyl-[acyl-carrier-protein] synthase (n-C14:0), EC 2.3.1.86
   Dodecanoyl-ACP (n-C12:0ACP) + H+ + Malonyl-[acyl-carrier protein] -> 3-Oxotetradecanoyl-[acyl-carrier protein] + Acyl carrier protein + CO2  (cytosol)
   Genes: WP_006340391.1

48. 3-oxoacyl-[acyl-carrier-protein] reductase (n-C14:0), EC 2.3.1.86
   3-Oxotetradecanoyl-[acyl-carrier protein] + H+ + Nicotinamide adenine dinucleotide phosphate - reduced <-> (R)-3-Hydroxytetradecanoyl-[acyl-carrier protein] + Nicotinamide adenine dinucleotide phosphate  (cytosol)
   Genes: WP_006340389.1 or WP_013925204.1

49. Acyl-[acyl-carrier-protein] synthetase  (n-C10:0), EC 6.2.1.20
   Acyl carrier protein + ATP + Decanoate (n-C10:0) -> AMP + Decanoyl-ACP (n-C10:0ACP) + Diphosphate  (cytosol)
   Genes: WP_013924304.1 or (WP_006340388.1 and WP_013925132.1)

50. 3-oxoacyl-[acyl-carrier-protein] synthase (n-C12:0), EC 2.3.1.86
   Decanoyl-ACP (n-C10:0ACP) + H+ + Malonyl-[acyl-carrier protein] -> 3-Oxododecanoyl-[acyl-carrier protein] + Acyl carrier protein + CO2  (cytosol)
   Genes: WP_006340391.1

51. 3-oxoacyl-[acyl-carrier-protein] reductase (n-C12:0), EC 2.3.1.86
   3-Oxododecanoyl-[acyl-carrier protein] + H+ + Nicotinamide adenine dinucleotide phosphate - reduced <-> (R)-3-Hydroxydodecanoyl-[acyl-carrier protein] + Nicotinamide adenine dinucleotide phosphate  (cytosol)
   Genes: WP_006340389.1 or WP_013925204.1

52. 3-hydroxyacyl-[acyl-carrier-protein] dehydratase (n-C12:0), EC 4.2.1.59
   (R)-3-Hydroxydodecanoyl-[acyl-carrier protein] -> H2O + Trans-Dodec-2-enoyl-[acyl-carrier protein]  (cytosol)
   Genes: WP_006342228.1

53. Enoyl-[acyl-carrier-protein] reductase (NADPH) (n-C12:0), EC 2.3.1.86
   H+ + Nicotinamide adenine dinucleotide phosphate - reduced + Trans-Dodec-2-enoyl-[acyl-carrier protein] -> Dodecanoyl-ACP (n-C12:0ACP) + Nicotinamide adenine dinucleotide phosphate  (cytosol)

54. Acyl-[acyl-carrier-protein] synthetase  (n-C8:0), EC 6.2.1.
   Acyl carrier protein + ATP + Octanoate (n-C8:0) -> AMP + Octanoyl-ACP (n-C8:0ACP) + Diphosphate  (cytosol)
   Genes: WP_013924304.1 or (WP_006340388.1 and WP_013925132.1)

55. D-alanine-D-alanine ligase (reversible), EC 6.3.2.4
   2 D-Alanine + ATP <-> ADP + D-Alanyl-D-alanine + H+ + Phosphate  (cytosol)

56. UDP-N-acetylmuramoyl-L-alanyl-D-glutamyl-meso-2,6-diaminopimeloyl-D-alanyl-D-alanine synthetase, EC 6.3.2.10
   D-Alanyl-D-alanine + ATP + UDP-N-acetylmuramoyl-L-alanyl-D-gamma-glutamyl-meso-2,6-diaminopimelate -> ADP + H+ + Phosphate + UDP-N-acetylmuramoyl-L-alanyl-D-glutamyl-meso-2,6-diaminopimeloyl-D-alanyl-D-alanine  (cytosol)
   Genes: WP_013924625.1

57. Phospho-N-acetylmuramoyl-pentapeptide-transferase (meso-2,6-diaminopimelate), EC 2.7.8.13
   Undecaprenyl phosphate + UDP-N-acetylmuramoyl-L-alanyl-D-glutamyl-meso-2,6-diaminopimeloyl-D-alanyl-D-alanine -> Undecaprenyl-diphospho-N-acetylmuramoyl-L-alanyl-D-glutamyl-meso-2,6-diaminopimeloyl-D-alanyl-D-alanine + UMP  (cytosol)
   Genes: WP_013924624.1

58. UDP-N-acetylglucosamine-N-acetylmuramyl-(pentapeptide)pyrophosphoryl-undecaprenol N-acetylglucosamine transferase, EC 2.4.1.227
   UDP-N-acetyl-D-glucosamine + Undecaprenyl-diphospho-N-acetylmuramoyl-L-alanyl-D-glutamyl-meso-2,6-diaminopimeloyl-D-alanyl-D-alanine -> H+ + Undecaprenyl-diphospho-N-acetylmuramoyl-(N-acetylglucosamine)-L-ala-D-glu-meso-2,6-diaminopimeloyl-D-ala-D-ala + UDP  (cytosol)
   Genes: WP_006340855.1

59. Fatty-acid-CoA thioesterase (tetradecanoate), EC 3.1.2.2
   H2O + Tetradecanoyl-CoA (n-C14:0CoA) -> Coenzyme A + H+ + Tetradecanoate (n-C14:0)  (cytosol)

60. Fatty-acid-CoA ligase (tetradecenoate transport via vectoral Co-A coupling)
   ATP [cytosol] + Coenzyme A [cytosol] + H+ [periplasm] + Tetradecenoate (n-C14:1) [periplasm] -> AMP [cytosol] + H+ [cytosol] + Diphosphate [cytosol] + Tetradecenoyl-CoA (n-C14:1CoA) [cytosol]

61. Fatty-acid-CoA thioesterase (tetradecenoate)
   H2O + Tetradecenoyl-CoA (n-C14:1CoA) -> Coenzyme A + H+ + Tetradecenoate (n-C14:1)  (cytosol)

62. Fatty-acid-CoA ligase (hexadecenoate transport via vectoral Co-A coupling)
   ATP [cytosol] + Coenzyme A [cytosol] + H+ [periplasm] + Hexadecenoate (n-C16:1) [periplasm] -> AMP [cytosol] + H+ [cytosol] + Hexadecenoyl-CoA (n-C16:1CoA) [cytosol] + Diphosphate [cytosol]

63. Fatty-acid-CoA thioesterase (hexadecenoate)
   H2O + Hexadecenoyl-CoA (n-C16:1CoA) -> Coenzyme A + H+ + Hexadecenoate (n-C16:1)  (cytosol)

64. Glucosamine-1-phosphate N-acetyltransferase, EC 2.3.1.157
   Acetyl-CoA + D-Glucosamine 1-phosphate -> N-Acetyl-D-glucosamine 1-phosphate + Coenzyme A + H+  (cytosol)
   Genes: WP_006340697.1 or WP_006341438.1

65. UDP-N-acetylglucosamine diphosphorylase, EC 2.7.7.23
   N-Acetyl-D-glucosamine 1-phosphate + H+ + UTP -> Diphosphate + UDP-N-acetyl-D-glucosamine  (cytosol)
   Genes: WP_006340697.1 or WP_006341438.1 or WP_006342571.1

66. UDP-N-acetylglucosamine 1-carboxyvinyltransferase, EC 2.5.1.7
   Phosphoenolpyruvate + UDP-N-acetyl-D-glucosamine -> Phosphate + UDP-N-acetyl-3-O-(1-carboxyvinyl)-D-glucosamine  (cytosol)
   Genes: WP_013924162.1

67. UDP-N-acetylenolpyruvoylglucosamine reductase, EC 1.3.1.98
   H+ + Nicotinamide adenine dinucleotide phosphate - reduced + UDP-N-acetyl-3-O-(1-carboxyvinyl)-D-glucosamine -> Nicotinamide adenine dinucleotide phosphate + UDP-N-acetylmuramate  (cytosol)
   Genes: WP_006341647.1

68. UDP-N-acetylmuramoyl-L-alanine synthetase, EC 6.3.2.8
   L-Alanine + ATP + UDP-N-acetylmuramate -> ADP + H+ + Phosphate + UDP-N-acetylmuramoyl-L-alanine  (cytosol)
   Genes: WP_013924895.1

69. UDP-N-acetylmuramoyl-L-alanyl-D-glutamate synthetase, EC 6.3.2.9
   ATP + D-Glutamate + UDP-N-acetylmuramoyl-L-alanine -> ADP + H+ + Phosphate + UDP-N-acetylmuramoyl-L-alanyl-D-glutamate  (cytosol)
   Genes: WP_013924623.1

70. UDP-N-acetylmuramoyl-L-alanyl-D-glutamyl-meso-2,6-diaminopimelate synthetase, EC 6.3.2.13
   Meso-2,6-Diaminoheptanedioate + ATP + UDP-N-acetylmuramoyl-L-alanyl-D-glutamate -> ADP + H+ + Phosphate + UDP-N-acetylmuramoyl-L-alanyl-D-gamma-glutamyl-meso-2,6-diaminopimelate  (cytosol)
   Genes: WP_013925288.1

71. Alpha-D-glucose cytidylyltransferase, EC 2.7.7.33
   CTP + D-Glucose 1-phosphate + H+ <-> Diphosphate + CDP-glucose  (cytosol)
   Genes: WP_006342094.1

72. CDP glucose 4 6 dehydratase, EC 4.2.1.45
   CDP-glucose -> H2O + CDP-4-dehydro-6-deoxy-D-glucose  (cytosol)

73. CDP 4 dehydro 6 deoxyglucose reductase
   H+ + Nicotinamide adenine dinucleotide - reduced + CDP-4-dehydro-6-deoxy-D-glucose -> H2O + Nicotinamide adenine dinucleotide + CDP-4-dehydro-3-6-dideoxy-D-glucose  (cytosol)

74. CDP abequose synthase
   H+ + Nicotinamide adenine dinucleotide - reduced + CDP-4-dehydro-3-6-dideoxy-D-glucose -> Nicotinamide adenine dinucleotide + CDP-abequose  (cytosol)

75. Glucose-1-phosphate thymidylyltransferase, EC 2.7.7.24
   DTTP + D-Glucose 1-phosphate + H+ -> DTDPglucose + Diphosphate  (cytosol)
   Genes: WP_006342094.1 or WP_013924372.1

76. DTDPglucose 4,6-dehydratase, EC 4.2.1.46
   DTDPglucose -> DTDP-4-dehydro-6-deoxy-D-glucose + H2O  (cytosol)
   Genes: WP_013924371.1 or WP_013925325.1 or WP_013925676.1

77. DTDP-4-dehydrorhamnose 3,5-epimerase, EC 5.1.3.13
   DTDP-4-dehydro-6-deoxy-D-glucose -> DTDP-4-dehydro-6-deoxy-L-mannose  (cytosol)
   Genes: WP_013924373.1

78. DTDP-4-dehydrorhamnose reductase, EC 1.1.1.133
   DTDP-4-dehydro-6-deoxy-L-mannose + H+ + Nicotinamide adenine dinucleotide phosphate - reduced -> DTDP-L-rhamnose + Nicotinamide adenine dinucleotide phosphate  (cytosol)

79. Glutamine-fructose-6-phosphate transaminase, EC 2.6.1.16
   D-Fructose 6-phosphate + L-Glutamine -> D-Glucosamine 6-phosphate + L-Glutamate  (cytosol)
   Genes: WP_006342434.1

80. Phosphoglucosamine mutase, EC 5.4.2.10
   D-Glucosamine 1-phosphate <-> D-Glucosamine 6-phosphate  (cytosol)
   Genes: WP_006342435.1

81. Glutamate racemase, EC 5.1.1.3
   D-Glutamate <-> L-Glutamate  (cytosol)
   Genes: WP_006341530.1

82. Mannose-1-phosphate guanylyltransferase (GDP), EC 2.7.7.22
   GDP + H+ + D-Mannose 1-phosphate -> GDP-D-mannose + Phosphate  (cytosol)

83. Murein crosslinking transpeptidase 1A:(A2pm->D-ala) (periplasm)
   Two linked disacharide pentapeptide murein units (uncrosslinked, middle of chain) -> D-Alanine + Two disacharide linked murein units, pentapeptide crosslinked tetrapeptide (A2pm->D-ala) (middle of chain)  (extracellular space)
   Genes: WP_013924362.1

84. Murein D,D-carboxypeptidase (murein5px4p) (periplasm), EC 3.4.16.4
   H2O + Two disacharide linked murein units, pentapeptide crosslinked tetrapeptide (A2pm->D-ala) (middle of chain) -> D-Alanine + Two disacharide linked murein units, tetrapeptide corsslinked tetrapeptide (A2pm->D-ala) (middle of chain)  (extracellular space)
   Genes: WP_013925429.1

85. Murein crosslinking transpeptidase 1A:(A2pm->D-ala) (periplasm)
   Three linked disacharide pentapeptide murein units (uncrosslinked, middle of chain) -> 2 D-Alanine + Three disacharide linked murein units (pentapeptide crosslinked tetrapeptide (A2pm->D-ala) tetrapeptide corsslinked tetrapeptide (A2pm->D-ala)) (middle of chain)  (extracellular space)
   Genes: WP_013924362.1

86. Murein D,D-carboxypeptidase (murein5px4px4p) (periplasm), EC 3.4.16.4
   H2O + Three disacharide linked murein units (pentapeptide crosslinked tetrapeptide (A2pm->D-ala) tetrapeptide corsslinked tetrapeptide (A2pm->D-ala)) (middle of chain) -> D-Alanine + Three disacharide linked murein units (tetrapeptide crosslinked tetrapeptide (A2pm->D-ala) & tetrapeptide corsslinked tetrapeptide (A2pm->D-ala)) (middle of chain)  (extracellular space)
   Genes: WP_013925429.1

87. Murein D,D-carboxypeptidase (murein5p5p) (periplasm), EC 3.4.16.4
   H2O + Two linked disacharide pentapeptide murein units (uncrosslinked, middle of chain) -> D-Alanine + Two linked disacharide pentapeptide and tetrapeptide murein units (uncrosslinked, middle of chain)  (extracellular space)
   Genes: WP_013925429.1

88. Murein D,D-carboxypeptidase (murein5p4p) (periplasm), EC 3.4.16.4
   H2O + Two linked disacharide pentapeptide and tetrapeptide murein units (uncrosslinked, middle of chain) -> D-Alanine + Two linked disacharide tetrapeptide murein units (uncrosslinked, middle of chain)  (extracellular space)
   Genes: WP_013925429.1

89. Murein D,D-carboxypeptidase (murein5p3p) (periplasm), EC 3.4.16.4
   H2O + Two linked disacharide pentapeptide and tripeptide murein units (uncrosslinked, middle of chain) -> D-Alanine + Two linked disacharide tetrapeptide and tripeptide murein units (uncrosslinked, middle of chain)  (extracellular space)
   Genes: WP_013925429.1

90. Myo-inositol 1-phosphatase, EC 3.1.3.25
   H2O + 1D-myo-Inositol 1-phosphate -> Myo-Inositol + Phosphate  (cytosol)
   Genes: WP_006341366.1 or WP_013924058.1

91. O-antigen Acetyl-Transferase
   Acetyl-CoA + Undecaprenyl diphosphate galactose-rhamnose-mannose-abequose -> Coenzyme A + Undecaprenyl diphosphate galactose-rhamnose-mannose-abequose-acetyl  (cytosol)

92. Undecaprenyl-diphosphatase
   H2O + Undecaprenyl diphosphate -> H+ + Phosphate + Undecaprenyl phosphate  (cytosol)
   Genes: WP_006341417.1

93. Undecaprenyl phosphate 4-amino-4-deoxy L-arabinose synthase
   Undecaprenyl phosphate + Uridine 5''-diphospho-{beta}-4-deoxy-4-amino-L-arabinose -> Undecaprenyl phosphate-4-amino-4-deoxy-L-arabinose + UDP  (cytosol)

94. Undecaprenyl-diphosphatase (periplasm)
   H2O + Undecaprenyl diphosphate -> H+ + Phosphate + Undecaprenyl phosphate  (extracellular space)
   Genes: WP_006341417.1

95. UDPglucose 6-dehydrogenase, EC 1.1.1.22
   H2O + 2 Nicotinamide adenine dinucleotide + UDPglucose -> 3 H+ + 2 Nicotinamide adenine dinucleotide - reduced + UDP-D-glucuronate  (cytosol)
   Genes: WP_006340129.1 or WP_013924064.1